A KEGG organism pathway
Organism: Klebsiella planticola (Prokaryotes > Bacteria > Enterobacteria > Klebsiella)
Genes are placed on KEGG's reference pathway by orthology. The organism may not use every step.

Genes
- B1209_03595: amino acid ABC transporter substrate-binding protein [K02424]
- B1209_09005: cystine ABC transporter substrate-binding protein [K02424]
- B1209_03210: RNA polymerase sigma factor RpoD [K03086]
- B1209_02595: RNA polymerase sigma-54 factor [K03092]

This pathway is Flagellar assembly - Klebsiella planticola.
KEGG pathway rpln02040
Class: Cellular Processes > Cell motility
